Organism: Pullulanibacillus KACC 23026, genome GCF_029094525.1 (Bacilli); 3 of 4 orthologous groups of one pathway present.

- SerA, Phosphoglycerate dehydrogenase (COG0111; EC 1.1.1.95): PU629_RS03070 (WP_275282804.1, 315 aa), PU629_RS04830 (WP_275283148.1, 332 aa), PU629_RS11620 (WP_275280234.1, 528 aa), PU629_RS18665 (WP_275281535.1, 400 aa), PU629_RS19545 (WP_275281688.1, 316 aa)
- SerC, Phosphoserine aminotransferase (COG1932; EC 2.6.1.52): PU629_RS00910 (WP_275282382.1, 360 aa)
- GlyA, Glycine/serine hydroxymethyltransferase (COG0112; EC 2.1.2.1): PU629_RS01730 (WP_275282542.1, 414 aa)
Not found in this genome: SerB (COG0560)

Pathway or system: Serine biosynthesis.
